MapMan bin: Carbohydrate metabolism > starch metabolism > degradation > dephosphorylation > alpha-amylase-binding scaffold protein (LSF1)
Species: Triticum dicoccoides
Database: MapMan bin assignment (PLAZA 5.0)
Identifier: 3.2.3.2.3
Parent bin: Carbohydrate metabolism > starch metabolism > degradation > dephosphorylation

Genes assigned to this bin (2):
- LOC119294670 (phosphoglucan phosphatase LSF1, chloroplastic-like)
- LOC119349798 (phosphoglucan phosphatase LSF1, chloroplastic-like)
